Organism: Acanthochromis polyacanthus. Proteins placed by automatic annotation (unreviewed entries).

Sub-pathway: N-acetylputrescine from putrescine
Step 1 of 1: diamine N-acetyltransferase (EC 2.3.1.57). Genes: ENSAPOG00000007028.1 (A0A3Q1G3V3)
  an alkane-alpha,omega-diamine + acetyl-CoA = an N-acetylalkane-alpha,omega-diamine + CoA + H(+) [RHEA:11116]
  spermidine + acetyl-CoA = N(1)-acetylspermidine + CoA + H(+) [RHEA:28150]
  spermine + acetyl-CoA = N(1)-acetylspermine + CoA + H(+) [RHEA:33099]
Step 1 of 1: diamine N-acetyltransferase (EC 2.3.1.57). Genes: SAT1 (A0A3Q1GN36)
  an alkane-alpha,omega-diamine + acetyl-CoA = an N-acetylalkane-alpha,omega-diamine + CoA + H(+) [RHEA:11116]
  spermine + acetyl-CoA = N(1)-acetylspermine + CoA + H(+) [RHEA:33099]
  spermidine + acetyl-CoA = N(1)-acetylspermidine + CoA + H(+) [RHEA:28150]

Pathway: putrescine degradation (amine and polyamine degradation) in Acanthochromis polyacanthus.
